Urate degradation in Nonomuraea jabiensis

Class: Purine metabolism. Proteins placed by automatic annotation (unreviewed entries).

Sub-pathway: (S)-allantoin from urate
Step 1 of 3: factor independent urate hydroxylase (EC 1.7.3.3). Genes: HD596_006418 (A0A7W9G9H1)
  urate + O2 + H2O = 5-hydroxyisourate + H2O2 [RHEA:21368]
